# Pertussis - Empedobacter haloabium
KEGG pathway ehb05133
Organism: Empedobacter haloabium (Prokaryotes > Bacteria > Betaproteobacteria > unclassified Telluria group)
Derived from the reference map by orthology, which does not show that the pathway is active here.
Class: Human Diseases > Infectious disease: bacterial

[Genes]
- E7V67_006180: HlyD family type I secretion periplasmic adaptor subunit [K11003]
- E7V67_025650: HlyD family type I secretion periplasmic adaptor subunit [K11003]
- E7V67_006185: type I secretion system permease/ATPase [K11004]
- E7V67_025655: peptidase domain-containing ABC transporter [K11004]
- E7V67_001125: TolC family outer membrane protein [K12340]
